One subsystem of EMBL GEMs Enterovibrio coralii CAIM 912, a genome-scale metabolic model of Enterovibrio coralii CAIM 912: 11 reactions and 9 genes.
The model file names no subsystems; reactions are grouped by the subsystem or pathway that their identifiers have in BiGG, VMH, KEGG or MetaCyc, so a group may be only a fragment of its pathway.

1. Dihydrofolate reductase
   7,8-Dihydrofolate + NADP+ ⇌ NADPH + Folate  (cytosol)

2. Glycolaldehyde dehydrogenase, EC 1.2.1.21
   Glycolaldehyde + H2O + NAD+ → Glycolate + 2 H+ + NADH  (cytosol)

3. Methylenetetrahydrofolate dehydrogenase (NADP), EC 1.5.1.5
   5,10-Methylenetetrahydrofolate + NADP+ ⇌ 5,10-Methenyltetrahydrofolate + NADPH  (cytosol)
   Genes: WP_067415596.1 or WP_067416196.1

4. Methenyltetrahydrofolate cyclohydrolase, EC 3.5.4.9
   H2O + 5,10-Methenyltetrahydrofolate ⇌ 10-Formyltetrahydrofolate + H+  (cytosol)
   Genes: WP_067415596.1 or WP_067416196.1 or WP_083539425.1

5. Formyltetrahydrofolate deformylase, EC 3.5.1.10
   10-Formyltetrahydrofolate + H2O → Formate + H+ + 5,6,7,8-Tetrahydrofolate  (cytosol)
   Genes: WP_067415520.1 or WP_067417531.1

6. Formate-tetrahydrofolate ligase, EC 6.3.4.3
   ATP + Formate + 5,6,7,8-Tetrahydrofolate → 10-Formyltetrahydrofolate + ADP + Phosphate  (cytosol)
   Genes: WP_067415596.1 or WP_083539425.1

7. Tetrahydrofolate aminomethyltransferase, EC 2.1.2.10
   H2O + 5,10-Methenyltetrahydrofolate → 5-Formyltetrahydrofolate + H+  (cytosol)
   Genes: WP_067420037.1

8. Aminomethyltransferase, EC 2.1.2.10
   5-Formyltetrahydrofolate + H+ → H2O + 5,10-Methenyltetrahydrofolate  (cytosol)
   Genes: WP_067419634.1

9. Methylenetetrahydrofolate dehydrogenase  NAD, EC 1.5.1.15
   5,10-Methylenetetrahydrofolate + NAD+ → 5,10-Methenyltetrahydrofolate + NADH  (cytosol)
   Genes: WP_067413916.1

10. 5,10-methylenetetrahydrofolate reductase (NADH), EC 1.5.1.20
   2 H+ + 5,10-Methylenetetrahydrofolate + NADH → 5-Methyltetrahydrofolate + NAD+  (cytosol)
   Genes: WP_067412789.1

11. 5,10-methylenetetrahydrofolate reductase (NADH), EC 1.5.1.20
   H+ + 5,10-Methylenetetrahydrofolate + NADH → 5-Methyltetrahydrofolate + NAD+  (cytosol)
   Genes: WP_067412789.1

Genes: WP_067419634.1, WP_067415520.1, WP_067417531.1, WP_067415596.1, WP_083539425.1, WP_067416196.1, WP_067413916.1, WP_067412789.1, WP_067420037.1

Subsystem: Folate Metabolism